IMP biosynthesis via de novo pathway in Leuconostoc fallax

Class: Purine metabolism. Proteins placed by automatic annotation (unreviewed entries).

Sub-pathway: IMP from 5-formamido-1-(5-phospho-D-ribosyl)imidazole-4-carboxamide
Step 1 of 1: IMP cyclohydrolase (EC 3.5.4.10); phosphoribosylaminoimidazolecarboxamide formyltransferase (EC 2.1.2.3). Genes: purH (C5L23_000487, A0A4R5N8P5)
  IMP + H2O = 5-formamido-1-(5-phospho-D-ribosyl)imidazole-4-carboxamide [RHEA:18445]
  (6R)-10-formyltetrahydrofolate + 5-amino-1-(5-phospho-beta-D-ribosyl)imidazole-4-carboxamide = 5-formamido-1-(5-phospho-D-ribosyl)imidazole-4-carboxamide + (6S)-5,6,7,8-tetrahydrofolate [RHEA:22192]

Sub-pathway: N(1)-(5-phospho-D-ribosyl)glycinamide from 5-phospho-alpha-D-ribose 1-diphosphate
Step 1 of 2: amidophosphoribosyltransferase (EC 2.4.2.14). Genes: purF (C5L23_000484, A0A4V3A2E8)
  5-phospho-beta-D-ribosylamine + L-glutamate + diphosphate = 5-phospho-alpha-D-ribose 1-diphosphate + L-glutamine + H2O [RHEA:14905]
Step 2 of 2: phosphoribosylamine--glycine ligase (EC 6.3.4.13). Genes: purD (C5L23_000488, A0A4R5N8D4)
  5-phospho-beta-D-ribosylamine + glycine + ATP = N(1)-(5-phospho-beta-D-ribosyl)glycinamide + ADP + phosphate + H(+) [RHEA:17453]

Sub-pathway: N(2)-formyl-N(1)-(5-phospho-D-ribosyl)glycinamide from N(1)-(5-phospho-D-ribosyl)glycinamide (10-formyl THF route)
Step 1 of 1: phosphoribosylglycinamide formyltransferase 1 (EC 2.1.2.2). Genes: purN (C5L23_000486, A0A4R5N967)
  N(1)-(5-phospho-beta-D-ribosyl)glycinamide + (6R)-10-formyltetrahydrofolate = N(2)-formyl-N(1)-(5-phospho-beta-D-ribosyl)glycinamide + (6S)-5,6,7,8-tetrahydrofolate + H(+) [RHEA:15053]

Sub-pathway: 5-amino-1-(5-phospho-D-ribosyl)imidazole from N(2)-formyl-N(1)-(5-phospho-D-ribosyl)glycinamide
Step 1 of 2: phosphoribosylformylglycinamidine synthase (EC 6.3.5.3). Genes: purS (C5L23_000481, A0A4R5N8E3), purL (C5L23_000483, A0A4R5N8J0)
  N(2)-formyl-N(1)-(5-phospho-beta-D-ribosyl)glycinamide + L-glutamine + ATP + H2O = 2-formamido-N(1)-(5-O-phospho-beta-D-ribosyl)acetamidine + L-glutamate + ADP + phosphate + H(+) [RHEA:17129]
Step 1 of 2: phosphoribosylformylglycinamidine synthase (EC 6.3.5.3); glutaminase (EC 3.5.1.2). Genes: purQ (C5L23_000482, A0A4R5N8D6)
  N(2)-formyl-N(1)-(5-phospho-beta-D-ribosyl)glycinamide + L-glutamine + ATP + H2O = 2-formamido-N(1)-(5-O-phospho-beta-D-ribosyl)acetamidine + L-glutamate + ADP + phosphate + H(+) [RHEA:17129]
  L-glutamine + H2O = L-glutamate + NH4(+) [RHEA:15889]
Step 2 of 2: phosphoribosylformylglycinamidine cyclo-ligase (EC 6.3.3.1). Genes: purM (C5L23_000485, A0A4R5N8C3)
  2-formamido-N(1)-(5-O-phospho-beta-D-ribosyl)acetamidine + ATP = 5-amino-1-(5-phospho-beta-D-ribosyl)imidazole + ADP + phosphate + H(+) [RHEA:23032]

Sub-pathway: 5-amino-1-(5-phospho-D-ribosyl)imidazole-4-carboxylate from 5-amino-1-(5-phospho-D-ribosyl)imidazole (N5-CAIR route)
Step 1 of 2: 5-(carboxyamino)imidazole ribonucleotide synthase (EC 6.3.4.18). Genes: purK (C5L23_000479, A0A4R5N8B3)
  5-amino-1-(5-phospho-beta-D-ribosyl)imidazole + hydrogencarbonate + ATP = 5-carboxyamino-1-(5-phospho-D-ribosyl)imidazole + ADP + phosphate + 2 H(+) [RHEA:19317]
Step 2 of 2: 5-(carboxyamino)imidazole ribonucleotide mutase (EC 5.4.99.18). Genes: purE (C5L23_000478, A0A4R5N8C5)
  5-carboxyamino-1-(5-phospho-D-ribosyl)imidazole + H(+) = 5-amino-1-(5-phospho-D-ribosyl)imidazole-4-carboxylate [RHEA:13193]

Sub-pathway: 5-amino-1-(5-phospho-D-ribosyl)imidazole-4-carboxamide from 5-amino-1-(5-phospho-D-ribosyl)imidazole-4-carboxylate
Step 1 of 2: phosphoribosylaminoimidazolesuccinocarboxamide synthase (EC 6.3.2.6). Genes: purC (C5L23_000480, A0A4R5N9I3)
  5-amino-1-(5-phospho-D-ribosyl)imidazole-4-carboxylate + L-aspartate + ATP = (2S)-2-[5-amino-1-(5-phospho-beta-D-ribosyl)imidazole-4-carboxamido]succinate + ADP + phosphate + 2 H(+) [RHEA:22628]
Step 2 of 2: adenylosuccinate lyase (EC 4.3.2.2). Genes: C5L23_000491 (A0A4R5N8F3)
  (2S)-2-[5-amino-1-(5-phospho-beta-D-ribosyl)imidazole-4-carboxamido]succinate = 5-amino-1-(5-phospho-beta-D-ribosyl)imidazole-4-carboxamide + fumarate [RHEA:23920]
  N(6)-(1,2-dicarboxyethyl)-AMP = fumarate + AMP [RHEA:16853]
